MapMan bin: Cell cycle organisation > mitosis and meiosis > sister chromatid separation > cohesin dissociation > separase (ESP1)
Species: Cenchrus purpureus
Database: MapMan bin assignment (PLAZA 5.0)
Identifier: 13.3.4.4.3
Parent bin: Cell cycle organisation > mitosis and meiosis > sister chromatid separation > cohesin dissociation

Genes assigned to this bin (5):
- GWHGAORA025425
- GWHGAORA028838
- GWHGAORA057718
- GWHGAORA060882
- GWHGAORA060946
